Pathway: Phenylalanine, tyrosine and tryptophan biosynthesis - Pyrobaculum ferrireducens
KEGG pathway pyr00400
Organism: Pyrobaculum ferrireducens (Prokaryotes > Archaea > Thermoproteota > Pyrobaculum)
Projected from a reference pathway through KEGG orthologs, so not all of it need apply to this organism.
Class: Metabolism > Amino acid metabolism

## Shikimate pathway, phosphoenolpyruvate + erythrose-4P => chorismate (module M00022, complete in this genome)
1. Phosphoenolpyruvate + D-Erythrose 4-phosphate => 2-Dehydro-3-deoxy-D-arabino-heptonate 7-phosphate. Phosphoenolpyruvate + D-Erythrose 4-phosphate + H2O <=> 2-Dehydro-3-deoxy-D-arabino-heptonate 7-phosphate + Orthophosphate (R01826, EC 2.5.1.54). Catalysed by 3-deoxy-7-phosphoheptulonate synthase: P186_0188.
2. 2-Dehydro-3-deoxy-D-arabino-heptonate 7-phosphate => 3-Dehydroquinate. 2-Dehydro-3-deoxy-D-arabino-heptonate 7-phosphate <=> 3-Dehydroquinate + Orthophosphate (R03083, EC 4.2.3.4). Catalysed by 3-dehydroquinate synthase: P186_0184.
3. 3-Dehydroquinate <=> 3-Dehydroshikimate. 3-Dehydroquinate <=> 3-Dehydroshikimate + H2O (R03084, EC 4.2.1.10). Catalysed by 3-dehydroquinate dehydratase I: P186_0205.
4. 3-Dehydroshikimate <=> Shikimate. Shikimate + NADP+ <=> 3-Dehydroshikimate + NADPH + H+ (R02413, EC 1.1.1.25). Catalysed by shikimate dehydrogenase: P186_0177.
5. Shikimate => Shikimate 3-phosphate. ATP + Shikimate <=> ADP + Shikimate 3-phosphate (R02412, EC 2.7.1.71). Catalysed by shikimate kinase: P186_0209.
6. Shikimate 3-phosphate <=> 5-O-(1-Carboxyvinyl)-3-phosphoshikimate. Phosphoenolpyruvate + Shikimate 3-phosphate <=> Orthophosphate + 5-O-(1-Carboxyvinyl)-3-phosphoshikimate (R03460, EC 2.5.1.19). Catalysed by 3-phosphoshikimate 1-carboxyvinyltransferase: P186_0183.
7. 5-O-(1-Carboxyvinyl)-3-phosphoshikimate => Chorismate. 5-O-(1-Carboxyvinyl)-3-phosphoshikimate <=> Chorismate + Orthophosphate (R01714, EC 4.2.3.5). Catalysed by chorismate synthase: P186_0176.

## Tryptophan biosynthesis, chorismate => tryptophan (module M00023, complete in this genome)
1. Chorismate => Anthranilate. Chorismate + Ammonia <=> Anthranilate + Pyruvate + H2O (R00985, EC 4.1.3.27). Catalysed by anthranilate synthase component I: P186_1156; anthranilate synthase component II: P186_1157. Alternatively: Chorismate + L-Glutamine <=> Anthranilate + Pyruvate + L-Glutamate (R00986, EC 4.1.3.27). Catalysed by anthranilate synthase component I: P186_1156; anthranilate synthase component II: P186_1157.
2. Anthranilate <=> N-(5-Phospho-D-ribosyl)anthranilate. N-(5-Phospho-D-ribosyl)anthranilate + Diphosphate <=> Anthranilate + 5-Phospho-alpha-D-ribose 1-diphosphate (R01073, EC 2.4.2.18). Catalysed by anthranilate phosphoribosyltransferase: P186_1155.
3. N-(5-Phospho-D-ribosyl)anthranilate <=> 1-(2-Carboxyphenylamino)-1-deoxy-D-ribulose 5-phosphate (R03509, EC 5.3.1.24). Catalysed by phosphoribosylanthranilate isomerase: P186_1128; indole-3-glycerol phosphate synthase / phosphoribosylanthranilate isomerase: P186_2090.
4. 1-(2-Carboxyphenylamino)-1-deoxy-D-ribulose 5-phosphate <=> Indoleglycerol phosphate. 1-(2-Carboxyphenylamino)-1-deoxy-D-ribulose 5-phosphate <=> Indoleglycerol phosphate + CO2 + H2O (R03508, EC 4.1.1.48). Catalysed by indole-3-glycerol phosphate synthase / phosphoribosylanthranilate isomerase: P186_2090.
5. Indoleglycerol phosphate <=> L-Tryptophan. L-Serine + Indoleglycerol phosphate <=> L-Tryptophan + D-Glyceraldehyde 3-phosphate + H2O (R02722, EC 4.2.1.20). Catalysed by tryptophan synthase alpha chain: P186_1158; tryptophan synthase beta chain: P186_1040, P186_1154.

## Further reactions
  Prephenate => Phenylpyruvate. Prephenate <=> Phenylpyruvate + H2O + CO2 (R01373, EC 4.2.1.51). Catalysed by prephenate dehydratase: P186_2348.
  Phenylpyruvate <=> L-Phenylalanine. L-Phenylalanine + 2-Oxoglutarate <=> Phenylpyruvate + L-Glutamate (R00694, EC 2.6.1.1, 2.6.1.9). Catalysed by aspartate aminotransferase: P186_0208, P186_0478; histidinol-phosphate aminotransferase: P186_2381, P186_2410.
  Prephenate <=> 3-(4-Hydroxyphenyl)pyruvate. Prephenate + NAD+ <=> 3-(4-Hydroxyphenyl)pyruvate + CO2 + NADH + H+ (R01728, EC 1.3.1.12). Catalysed by prephenate dehydrogenase: P186_0193.
  3-(4-Hydroxyphenyl)pyruvate <=> L-Tyrosine. L-Tyrosine + 2-Oxoglutarate <=> 3-(4-Hydroxyphenyl)pyruvate + L-Glutamate (R00734, EC 2.6.1.1, 2.6.1.9). Catalysed by aspartate aminotransferase: P186_0208, P186_0478; histidinol-phosphate aminotransferase: P186_2381, P186_2410.
  L-Arogenate => L-Phenylalanine. L-Arogenate <=> L-Phenylalanine + H2O + CO2 (R00691, EC 4.2.1.51). Catalysed by prephenate dehydratase: P186_2348.
  Indoleglycerol phosphate <=> Indole. Indoleglycerol phosphate <=> Indole + D-Glyceraldehyde 3-phosphate (R02340, EC 4.2.1.20). Catalysed by tryptophan synthase alpha chain: P186_1158; tryptophan synthase beta chain: P186_1040, P186_1154.
  Indole => L-Tryptophan. L-Serine + Indole <=> L-Tryptophan + H2O (R00674, EC 4.2.1.20). Catalysed by tryptophan synthase alpha chain: P186_1158; tryptophan synthase beta chain: P186_1040, P186_1154.

## Modules complete in this genome
  Shikimate pathway, phosphoenolpyruvate + erythrose-4P => chorismate (M00022)
  Tryptophan biosynthesis, chorismate => tryptophan (M00023)
